AGORA2 Shigella dysenteriae Sd197, a genome-scale metabolic model of Shigella dysenteriae Sd197: subsystems with one or two reactions

1. 4 hydroxybenzoate carboxy lyase phenol forming
   4-hydroxybenzoate + H+ <=> CO2 + Phenol  (cytosol)
   Genes: g.231.peg.4449
2. 4-Nitrophenyl phosphate phosphohydrolase, EC 3.1.3.1, 3.1.3.2, 3.1.3.41
   4-nitrophenyl phosphate(2-) + H2O => H+ + phosphate + 4-Hydroxynitrobenzene, p-Nitrophenol  (cytosol)
   Genes: g.231.peg.3917 or g.231.peg.3591
Subsystem: Aminobenzoate degradation

1. Citramalate lyase
   (S)-Citramalate => Acetate + Pyruvate  (cytosol)
Subsystem: C5-branched dibasic acid metabolism

1. isochorismatase, EC 3.3.2.1
   H2O + Isochorismate => 2,3-Dihydro-2,3-dihydroxybenzoate + Pyruvate  (cytosol)
   Genes: g.231.peg.5161
2. 2,3-dihydro-2,3-dihydroxybenzoate dehydrogenase, EC 1.3.1.28
   2,3-Dihydro-2,3-dihydroxybenzoate + NAD+ <=> 2,3-Dihydroxybenzoate + H+ + NADH  (cytosol)
   Genes: g.231.peg.5198
Subsystem: Biosynthesis of siderophore group nonribosomal peptides

1. Glucose-1-Phosphate Thymidylyltransferase, EC 2.7.7.24
   dTTP + D-Glucose 1-phosphate + H+ => dTDP-glucose(2-) + Diphosphate  (cytosol)
   Genes: g.231.peg.1731 or g.231.peg.4742
2. DTDPglucose 4, 6-Dehydratase, EC 4.2.1.46
   dTDP-glucose(2-) => dTDP-4-dehydro-6-deoxy-alpha-D-glucose(2-) + H2O  (cytosol)
   Genes: g.231.peg.4469 or g.231.peg.4595 or g.231.peg.1713
Subsystem: Nucleotide sugar metabolism

1. glutamyl-tRNA reductase, EC 1.2.1.70
   L-Glutamyl-tRNA(Glu) + H+ + NADPH => L-Glutamate 1-semialdehyde + NADP+ + tRNA (Glu)  (cytosol)
   Genes: g.231.peg.780
2. Glutamyl-tRNA synthetase, EC 6.1.1.17
   ATP + L-glutamate + tRNA (Glu) => AMP + L-Glutamyl-tRNA(Glu) + Diphosphate  (cytosol)
   Genes: g.231.peg.2983
Subsystem: tRNA Charging

1. Carboxylic Acid Dissociation, EC 4.2.1.1
   CO2 + H2O <=> H+ + Bicarbonate  (cytosol)
   Genes: g.231.peg.3802
2. Peroxidase (Multiple Substrates), EC 1.11.1.21, 1.11.1.6, 1.11.1.7
   Hydrogen peroxide + methanol => formaldehyde + 2 H2O  (cytosol)
   Genes: (g.231.peg.3239 or g.231.peg.3437) or (g.231.peg.3239 or g.231.peg.3437)
Subsystem: Miscellaneous

1. Isopentenyl-Diphosphate D-Isomerase, EC 5.3.3.2
   Isopentenyl diphosphate <=> Dimethylallyl diphosphate  (cytosol)
   Genes: g.231.peg.3711
2. Mevalonate Kinase (ATP) Cytosol
   ATP + (R)-mevalonate => (R)-5-phosphonatomevalonate(3-) + ADP + H+  (cytosol)
   Genes: g.231.peg.4488 or g.231.peg.2653 or g.231.peg.2765 or g.231.peg.2079 or g.231.peg.846
Subsystem: Squalene and cholesterol synthesis

1. (R)-Pantetheine Amidohydrolase, EC 3.5.1.92
   H2O + pantetheine => cysteaminium + (R)-Pantothenate  (cytosol)
   Genes: g.231.peg.899 or g.231.peg.967
2. ATP:Pantothenate 4-Phosphotransferase, EC 2.7.1.33
   N-[(R)-pantothenoyl]-L-cysteinate + ATP <=> N-((R)-4-Phosphopantothenoyl)-L-cysteine + ADP + H+  (cytosol)
   Genes: g.231.peg.3744
Subsystem: CoA catabolism

1. Inorganic Diphosphatase, EC 3.6.1.1
   H2O + Diphosphate => H+ + 2 phosphate  (cytosol)
   Genes: g.231.peg.4056
Subsystem: Oxidative phosphorylation

1. Retinol Dehydrogenase (All-Trans), EC 1.1.1.1, 1.1.1.105
   NAD+ + All-trans-Retinol <=> H+ + NADH + All-trans-Retinal  (cytosol)
   Genes: g.231.peg.774 or g.231.peg.1679 or g.231.peg.4308
Subsystem: Vitamin A metabolism

1. RE1944, EC 2.3.1.65
   ATP + Lipoate <=> lipoyl-AMP(1-) + Diphosphate  (cytosol)
   Genes: g.231.peg.5415 or g.231.peg.5574
Subsystem: Lipoate metabolism

1. Sedoheptulose 1,7-bisphosphate 1-phosphohydrolase
   H2O + Sedoheptulose 1,7-bisphosphate => phosphate + Sedoheptulose 7-phosphate  (cytosol)
   Genes: g.231.peg.1712
Subsystem: Carbon fixation in photosynthetic organisms

1. Selenophosphate Synthase, EC 2.7.9.3
   ATP + H2O + Selenide => AMP + phosphate + Selenophosphate  (cytosol)
   Genes: g.231.peg.742
Subsystem: Selenoamino acid metabolism

1. Acetyl-CoA:acetoacetyl-CoA transferase, alpha subunit (EC 2.8.3.8), EC 2.8.3.-
   Naphthyl-2-methyl-succinic acid + Succinyl-CoA <=> Naphthyl-2-methyl-succinyl-CoA + Succinate  (cytosol)
   Genes: unknown gene and (g.231.peg.130 or g.231.peg.1502)
Subsystem: Naphthalene degradation

1. Steryl-Sulfatase, EC 3.1.6.2
   3beta-hydroxyandrost-5-en-17-one 3-sulfate(1-) + H2O => 3beta-hydroxyandrost-5-en-17-one + H+ + sulfate  (cytosol)
   Genes: g.231.peg.4698 or g.231.peg.1567
Subsystem: Steroid metabolism

1. Alcohol Dehydrogenase Bile Acid Biosynthesis
   NAD+ + 5beta-cholestane-3alpha,7alpha,26-triol <=> H+ + NADH + 3alpha,7alpha-dihydroxy-5beta-cholestan-26-al  (cytosol)
   Genes: g.231.peg.1679 or g.231.peg.4308 or g.231.peg.774
Subsystem: Bile acid synthesis